Pathway: O-Antigen nucleotide sugar biosynthesis - Neisseria wadsworthii
KEGG pathway nwd00541
Organism: Neisseria wadsworthii (Prokaryotes > Bacteria > Betaproteobacteria > Neisseria)
The steps and any description are KEGG's general ones. This genome's genes are matched to them by orthology.
Class: Metabolism > Glycan biosynthesis and metabolism

The O-antigen is a repetitive glycan polymer with a repeat unit of two to six sugar residues, and comprises the outermost and immunogenic domain of the lipopolysaccharide (map00540). Most of the sugar residues are derived from nucleotide sugars and the genes for their biosynthesis seem to be well conserved among Gram-negative bacterial species. They include UDP-sugars synthesized from Glc-1P via UDP-Glc or from GlcNAc-1P via UDP-GlcNAc, GDP-sugars synthesized from Fru-6P via GDP-Man, and dTDP-sugars and CDP-sugars synthesized from Glc-1P via dTDP-Glc and CDP-Glc, respectively. CMP-sugars are also synthesized from UDP-GlcNAc. The O-antigen nucleotide sugar biosynthesis genes often form gene clusters with glycosyltransferase genes and other processing genes such as for translocation and polymerization.

[ADP-LDmanHep biosynthesis, sedoheptulose-7P => ADP-LDmanHep (module M00064, complete in this genome)]
1) Sedoheptulose 7-phosphate <=> D-glycero-beta-D-manno-Heptose 7-phosphate (R05645, EC 5.3.1.28). Catalysed by D-sedoheptulose 7-phosphate isomerase: H3L96_00250.
2) D-glycero-beta-D-manno-Heptose 7-phosphate => D-glycero-beta-D-manno-Heptose 1,7-bisphosphate. ATP + D-glycero-beta-D-manno-Heptose 7-phosphate <=> ADP + D-glycero-beta-D-manno-Heptose 1,7-bisphosphate (R05646, EC 2.7.1.167). Catalysed by D-glycero-beta-D-manno-heptose-7-phosphate kinase: rfaE1 (H3L96_06580).
3) D-glycero-beta-D-manno-Heptose 1,7-bisphosphate => D-glycero-beta-D-manno-Heptose 1-phosphate. D-glycero-beta-D-manno-Heptose 1,7-bisphosphate + H2O <=> D-glycero-beta-D-manno-Heptose 1-phosphate + Orthophosphate (R05647, EC 3.1.3.82). Catalysed by D-glycero-D-manno-heptose 1,7-bisphosphate phosphatase: gmhB (H3L96_05455).
4) D-glycero-beta-D-manno-Heptose 1-phosphate => ADP-D-glycero-beta-D-manno-heptose. ATP + D-glycero-beta-D-manno-Heptose 1-phosphate <=> Diphosphate + ADP-D-glycero-beta-D-manno-heptose (R05644, EC 2.7.7.70). Catalysed by D-glycero-beta-D-manno-heptose 1-phosphate adenylyltransferase: rfaE2 (H3L96_11500).
5) ADP-D-glycero-beta-D-manno-heptose <=> ADP-L-glycero-beta-D-manno-heptose (R05176, EC 5.1.3.20). Catalysed by ADP-L-glycero-D-manno-heptose 6-epimerase: rfaD (H3L96_06570).

[CMP-KDO biosynthesis, ribulose-5P => CMP-KDO (module M00063, complete in this genome)]
1) D-Ribulose 5-phosphate <=> D-Arabinose 5-phosphate. D-Arabinose 5-phosphate <=> D-Ribulose 5-phosphate (R01530, EC 5.3.1.13). Catalysed by arabinose-5-phosphate isomerase: H3L96_01040.
2) D-Arabinose 5-phosphate => 3-Deoxy-D-manno-octulosonate 8-phosphate. 3-Deoxy-D-manno-octulosonate 8-phosphate + Orthophosphate <=> Phosphoenolpyruvate + D-Arabinose 5-phosphate + H2O (R03254, EC 2.5.1.55). Catalysed by 2-dehydro-3-deoxyphosphooctonate aldolase (KDO 8-P synthase): kdsA (H3L96_02815).
3) 3-Deoxy-D-manno-octulosonate 8-phosphate => 3-Deoxy-D-manno-octulosonate. 3-Deoxy-D-manno-octulosonate 8-phosphate + H2O <=> 3-Deoxy-D-manno-octulosonate + Orthophosphate (R03350, EC 3.1.3.45). Catalysed by 3-deoxy-D-manno-octulosonate 8-phosphate phosphatase (KDO 8-P phosphatase): H3L96_01035.
4) 3-Deoxy-D-manno-octulosonate => CMP-3-deoxy-D-manno-octulosonate. CTP + 3-Deoxy-D-manno-octulosonate <=> Diphosphate + CMP-3-deoxy-D-manno-octulosonate (R03351, EC 2.7.7.38). Catalysed by 3-deoxy-manno-octulosonate cytidylyltransferase (CMP-KDO synthetase): kdsB (H3L96_08650).

[dTDP-L-Rha biosynthesis, Glc-1P => dTDP-L-Rha (module M00793, complete in this genome)]
1) D-Glucose 1-phosphate => dTDP-glucose. dTTP + D-Glucose 1-phosphate <=> Diphosphate + dTDP-glucose (R02328, EC 2.7.7.24). Catalysed by glucose-1-phosphate thymidylyltransferase: rfbA (H3L96_07105).
2) dTDP-glucose => dTDP-4-oxo-6-deoxy-D-glucose. dTDP-glucose <=> dTDP-4-oxo-6-deoxy-D-glucose + H2O (R06513, EC 4.2.1.46). Catalysed by dTDP-glucose 4,6-dehydratase: rfbB (H3L96_07110).
3) dTDP-4-oxo-6-deoxy-D-glucose <=> dTDP-4-dehydro-beta-L-rhamnose (R06514, EC 5.1.3.13). Catalysed by dTDP-4-dehydrorhamnose 3,5-epimerase: rfbC (H3L96_07100).
4) dTDP-4-dehydro-beta-L-rhamnose => dTDP-L-rhamnose. dTDP-L-rhamnose + NADP+ <=> dTDP-4-dehydro-beta-L-rhamnose + NADPH + H+ (R02777, EC 1.1.1.133). Catalysed by dTDP-4-dehydrorhamnose reductase: rfbD (H3L96_09320).

[UDP-GalNAcA biosynthesis, UDP-GlcNAc => UDP-GalNAcA (module M01036, complete in this genome)]
1) UDP-N-acetyl-alpha-D-glucosamine => UDP-N-acetyl-2-amino-2-deoxy-D-glucuronate. UDP-N-acetyl-alpha-D-glucosamine + 2 NAD+ + H2O <=> UDP-N-acetyl-2-amino-2-deoxy-D-glucuronate + 2 NADH + 2 H+ (R00421, EC 1.1.1.136). Catalysed by UDP-N-acetyl-D-glucosamine/UDP-N-acetyl-D-galactosamine dehydrogenase: tviB (H3L96_07095).
2) UDP-N-acetyl-2-amino-2-deoxy-D-glucuronate <=> UDP-N-acetyl-D-galactosaminuronic acid (R08706, EC 5.1.3.45). Catalysed by UDP-N-acetylglucosamine/UDP-N-acetyl-alpha-D-glucosaminouronate 4-epimerase: tviC (H3L96_07090).
3) From the substrate of step 1: UDP-N-acetyl-alpha-D-glucosamine <=> UDP-N-acetyl-D-galactosamine (R00418, EC 5.1.3.7). Catalysed by UDP-N-acetylglucosamine/UDP-N-acetyl-alpha-D-glucosaminouronate 4-epimerase: tviC.
4) UDP-N-acetyl-D-galactosamine => UDP-N-acetyl-D-galactosaminuronic acid. UDP-N-acetyl-D-galactosamine + 2 NAD+ + H2O <=> UDP-N-acetyl-D-galactosaminuronic acid + 2 NADH + 2 H+ (R06894, EC 1.1.1.-). Catalysed by UDP-N-acetyl-D-glucosamine/UDP-N-acetyl-D-galactosamine dehydrogenase: tviB.

[GDP-DDmanHep biosynthesis, sedoheptulose-7P => GDP-DDmanHep (module M01028, partly present)]
1) Sedoheptulose 7-phosphate <=> D-glycero-alpha-D-manno-Heptose 7-phosphate (R09769, EC 5.3.1.28). Catalysed by D-sedoheptulose 7-phosphate isomerase: H3L96_00250.
2) D-glycero-alpha-D-manno-Heptose 7-phosphate => D-glycero-alpha-D-manno-Heptose 1,7-bisphosphate. Reaction R09770. No gene is listed for this step.
3) D-glycero-alpha-D-manno-Heptose 1,7-bisphosphate => D-glycero-alpha-D-manno-Heptose 1-phosphate. D-glycero-alpha-D-manno-Heptose 1,7-bisphosphate + H2O <=> D-glycero-alpha-D-manno-Heptose 1-phosphate + Orthophosphate (R09771, EC 3.1.3.83). Catalysed by D-glycero-D-manno-heptose 1,7-bisphosphate phosphatase: gmhB.
4) D-glycero-alpha-D-manno-Heptose 1-phosphate => GDP-D-glycero-alpha-D-manno-heptose. Reaction R09772. No gene is listed for this step.

[Further reactions]
* UDP-N-acetyl-alpha-D-glucosamine => UDP-2-acetamido-4-dehydro-2,6-dideoxyglucose. UDP-N-acetyl-alpha-D-glucosamine <=> UDP-2-acetamido-4-dehydro-2,6-dideoxyglucose + H2O (R10266, EC 4.2.1.135). Catalysed by UDP-N-acetylglucosamine 4,6-dehydratase: H3L96_07050.
* CDP-4-dehydro-6-deoxy-D-glucose => CDP-4-dehydro-3,6-dideoxy-D-glucose. CDP-4-dehydro-3,6-dideoxy-D-glucose + NAD+ + H2O <=> CDP-4-dehydro-6-deoxy-D-glucose + NADH + H+ (R03391, EC 1.17.1.1). Catalysed by CDP-4-dehydro-6-deoxyglucose reductase, E3: H3L96_11605.
* CDP-4-dehydro-6-deoxy-D-glucose => CDP-4-dehydro-3,6-dideoxy-D-glucose. CDP-4-dehydro-3,6-dideoxy-D-glucose + NADP+ + H2O <=> CDP-4-dehydro-6-deoxy-D-glucose + NADPH + H+ (R03392, EC 1.17.1.1). Catalysed by CDP-4-dehydro-6-deoxyglucose reductase, E3: H3L96_11605.
* D-Glucose 1-phosphate <=> UDP-glucose. UTP + D-Glucose 1-phosphate <=> Diphosphate + UDP-glucose (R00289, EC 2.7.7.9). Catalysed by UTP--glucose-1-phosphate uridylyltransferase: galU (H3L96_05910).
* N-Acetyl-alpha-D-glucosamine 1-phosphate => UDP-N-acetyl-alpha-D-glucosamine. UTP + N-Acetyl-alpha-D-glucosamine 1-phosphate <=> Diphosphate + UDP-N-acetyl-alpha-D-glucosamine (R00416, EC 2.7.7.23). Catalysed by bifunctional UDP-N-acetylglucosamine pyrophosphorylase / glucosamine-1-phosphate N-acetyltransferase: glmU (H3L96_04130).

[Compounds on the reference map, across all species]
UDP-glucose; UDP-N-acetyl-alpha-D-glucosamine; UDP-alpha-D-galactose; D-Fructose 6-phosphate; GDP-mannose; D-Glucose 1-phosphate; CMP-N-acetylneuraminate; UDP-glucuronate; UDP-N-acetyl-D-galactosamine; N-Acetylneuraminate; D-Mannose 6-phosphate; GDP-L-fucose; CDP-glucose; UDP-D-galacturonate; D-Mannose 1-phosphate; N-Acetyl-D-mannosamine; dTDP-4-dehydro-beta-L-rhamnose; dTDP-glucose; UDP-N-acetyl-D-mannosamine; CDP-4-dehydro-6-deoxy-D-glucose; GDP-4-dehydro-6-deoxy-D-mannose; CDP-abequose; UDP-L-iduronate; GDP-6-deoxy-D-talose; GDP-6-deoxy-D-mannose; dTDP-6-deoxy-beta-L-talose; dTDP-L-rhamnose; CDP-3,6-dideoxy-D-glucose; CDP-3,6-dideoxy-D-mannose; UDP-alpha-D-galactofuranose; dTDP-4-amino-4,6-dideoxy-D-glucose; CDP-4-dehydro-3,6-dideoxy-D-glucose; dTDP-4-amino-4,6-dideoxy-D-galactose; N-Acetyl-alpha-D-glucosamine 1-phosphate; UDP-N-acetyl-2-amino-2-deoxy-D-glucuronate; UDP-2-acetamido-4-dehydro-2,6-dideoxyglucose; UDP-2-acetamido-4-amino-2,4,6-trideoxy-alpha-D-glucose; dTDP-4-acetamido-4,6-dideoxy-D-glucose; UDP-N-acetyl-D-mannosaminouronate; dTDP-D-fucose; dTDP-4-oxo-6-deoxy-D-glucose; dTDP-3-oxo-6-deoxy-D-glucose; dTDP-3-amino-3,6-dideoxy-D-glucose; UDP-N-acetyl-D-galactosaminuronic acid; CDP-4-dehydro-3,6-dideoxy-D-glucose epimer; CDP-ascarylose; UDP-2,3-diacetamido-2,3-dideoxy-alpha-D-glucuronate; UDP-2,3-diacetamido-2,3-dideoxy-alpha-D-mannuronate; UDP-2-acetamido-2,6-dideoxy-beta-L-arabino-hexos-4-ulose; dTDP-3-amino-3,6-dideoxy-alpha-D-galactopyranose; dTDP-3-dehydro-6-deoxy-alpha-D-galactopyranose; UDP-4-amino-4,6-dideoxy-N-acetyl-beta-L-altrosamine; UDP-2,4-bis(acetamido)-2,4,6-trideoxy-beta-L-altropyranose; 2,4-Bis(acetamido)-2,4,6-trideoxy-beta-L-altropyranose; Pseudaminic acid; CMP-pseudaminic acid; dTDP-3-acetamido-3,6-dideoxy-alpha-D-galactopyranose; UDP-2-acetamido-3-amino-2,3-dideoxy-alpha-D-glucuronate; UDP-2-acetamido-2-deoxy-alpha-D-ribo-hex-3-uluronate; dTDP-4-acetamido-4,6-dideoxy-alpha-D-galactose; GDP-4-dehydro-3,6-dideoxy-alpha-D-mannose; GDP-beta-L-colitose; GDP-4-amino-4,6-dideoxy-alpha-D-mannose; GDP-4-acetamido-4,6-dideoxy-alpha-D-mannose; dTDP-alpha-D-fucofuranose; UDP-2-acetamido-2,6-dideoxy-beta-L-talose; UDP-2-acetamido-2,6-dideoxy-beta-L-lyxo-4-hexulose; UDP-N-acetyl-beta-L-fucosamine; UDP-2-acetamido-2-deoxy-alpha-D-galacturonamide; UDP-2,3-dideoxy-2-acetamido-3-acetamidino-alpha-D-mannuronic acid; UDP-2-acetamido-4-(D-alanylamino)-2,4,6-trideoxy-alpha-D-glucopyranose; UDP-2-acetamido-4-(D-alanylamino)-2,4,6-trideoxy-alpha-D-mannopyranose; 2-Acetamido-4-(D-alanylamino)-2,4,6-trideoxy-D-mannopyranose; 5-N-Acetyl-7-N-(D-alanyl)-legionaminic acid; CMP-5-N-acetyl-7-N-(D-alanyl)-legionaminic acid; UDP-2,4-diacetamido-2,4,6-trideoxy-beta-L-idose; UDP-2,4-diacetamido-2,4,6-trideoxy-beta-L-gulose; 2,4-Diacetamido-2,4,6-trideoxy-beta-L-gulose; 5,7-Diacetamido-3,5,7,9-tetradeoxy-L-glycero-D-galacto-non-2-ulosonic acid; CMP-5,7-diacetamido-3,5,7,9-tetradeoxy-L-glycero-D-galacto-non-2-ulosonic acid; dTDP-3-acetamido-3,6-dideoxy-alpha-D-glucose; UDP-2-acetamido-2,6-dideoxy-beta-L-mannose; UDP-2-acetamido-2,6-dideoxy-beta-L-glucose; UDP-2-acetamido-2,6-dideoxy-alpha-D-galactose; UDP-2-acetamido-2,6-dideoxy-alpha-D-glucose; UDP-2,6-dideoxy-2-acetamidino-beta-L-galactose; UDP-4-amino-4,6-dideoxy-N-acetyl-beta-L-idosamine; GDP-N-formyl-alpha-D-perosamine; UDP-2-acetamido-4-amino-2,4,6-trideoxy-D-galactose; UDP-2-acetamido-2-deoxy-L-altruronic acid

[Modules complete in this genome]
* CMP-KDO biosynthesis, ribulose-5P => CMP-KDO (M00063)
* ADP-LDmanHep biosynthesis, sedoheptulose-7P => ADP-LDmanHep (M00064)
* dTDP-L-Rha biosynthesis, Glc-1P => dTDP-L-Rha (M00793)
* UDP-GalNAcA biosynthesis, UDP-GlcNAc => UDP-GalNAcA (M01036)

[Related pathways]
* Amino sugar and nucleotide sugar metabolism
